Pathway: One carbon pool by folate - Chromohalobacter israelensis
KEGG pathway csa00670
Organism: Chromohalobacter israelensis (Prokaryotes > Bacteria > other Gammaproteobacteria > Chromohalobacter)
Derived from the reference map by orthology, which does not show that the pathway is active here.
Class: Metabolism > Metabolism of cofactors and vitamins

Betaine biosynthesis, choline => betaine (module M00555, complete in this genome)
1. Choline => Betaine aldehyde. Choline + Acceptor <=> Betaine aldehyde + Reduced acceptor (R01025, EC 1.1.99.1). Catalysed by choline dehydrogenase: Csal_1514, Csal_2458.
2. Betaine aldehyde => Betaine. Betaine aldehyde + NAD+ + H2O <=> Betaine + NADH + 2 H+ (R02565, EC 1.2.1.8). Catalysed by betaine-aldehyde dehydrogenase: Csal_1515, Csal_2844. Alternatively: Betaine aldehyde + NADP+ + H2O <=> Betaine + NADPH + 2 H+ (R02566, EC 1.2.1.8). Catalysed by betaine-aldehyde dehydrogenase: Csal_1515, Csal_2844.

C1-unit interconversion, prokaryotes (module M00140, partly present)
1. Tetrahydrofolate <=> 5,10-Methylenetetrahydrofolate. 5,10-Methylenetetrahydrofolate + Glycine + H2O <=> Tetrahydrofolate + L-Serine (R00945, EC 2.1.2.1). Catalysed by glycine hydroxymethyltransferase: Csal_2617.
2. 5,10-Methylenetetrahydrofolate <=> 5,10-Methenyltetrahydrofolate. 5,10-Methylenetetrahydrofolate + NADP+ <=> 5,10-Methenyltetrahydrofolate + NADPH (R01220, EC 1.5.1.5). Catalysed by methylenetetrahydrofolate dehydrogenase (NADP+) / methenyltetrahydrofolate cyclohydrolase: Csal_2048.
3. 5,10-Methenyltetrahydrofolate <=> 10-Formyltetrahydrofolate. 5,10-Methenyltetrahydrofolate + H2O <=> 10-Formyltetrahydrofolate + H+ (R01655, EC 3.5.4.9). Catalysed by methylenetetrahydrofolate dehydrogenase (NADP+) / methenyltetrahydrofolate cyclohydrolase: Csal_2048.
4. 10-Formyltetrahydrofolate <=> Tetrahydrofolate. Reaction R00943. No gene is listed for this step.

Further reactions
Betaine => N,N-Dimethylglycine. Betaine + L-Homocysteine <=> N,N-Dimethylglycine + L-Methionine (R02821, EC 2.1.1.5). Catalysed by betaine-homocysteine S-methyltransferase: Csal_0065.
L-Methionine => S-Adenosyl-L-methionine. Orthophosphate + Diphosphate + S-Adenosyl-L-methionine <=> ATP + L-Methionine + H2O (R00177, EC 2.5.1.6). Catalysed by S-adenosylmethionine synthetase: Csal_0385.
5-Methyltetrahydrofolate <=> Tetrahydrofolate. 5-Methyltetrahydrofolate + L-Homocysteine <=> Tetrahydrofolate + L-Methionine (R00946, EC 2.1.1.13). Catalysed by 5-methyltetrahydrofolate--homocysteine methyltransferase: Csal_1889.
Tetrahydrofolate <=> 5,10-Methylenetetrahydrofolate. [Protein]-S8-aminomethyldihydrolipoyllysine + Tetrahydrofolate <=> Dihydrolipoylprotein + 5,10-Methylenetetrahydrofolate + Ammonia (R04125, EC 2.1.2.10). Catalysed by glycine cleavage system T protein (aminomethyltransferase): Csal_1815.
5,10-Methylenetetrahydrofolate <=> Dihydrofolate. dUMP + 5,10-Methylenetetrahydrofolate <=> Dihydrofolate + dTMP (R02101, EC 2.1.1.45). Catalysed by thymidylate synthase: Csal_2572.
Dihydrofolate <=> Tetrahydrofolate. Tetrahydrofolate + NAD+ <=> Dihydrofolate + NADH + H+ (R00936, EC 1.5.1.3). Catalysed by dihydrofolate reductase: Csal_2571; dihydromonapterin reductase / dihydrofolate reductase: Csal_0587.
Dihydrofolate <=> Tetrahydrofolate. Tetrahydrofolate + NADP+ <=> Dihydrofolate + NADPH + H+ (R00939, EC 1.5.1.3). Catalysed by dihydrofolate reductase: Csal_2571; dihydromonapterin reductase / dihydrofolate reductase: Csal_0587.
5,10-Methylenetetrahydrofolate => 5-Methyltetrahydrofolate. 5-Methyltetrahydrofolate + NAD+ <=> 5,10-Methylenetetrahydrofolate + NADH + H+ (R07168, EC 1.5.1.54). Catalysed by methylenetetrahydrofolate reductase (NADH): Csal_0396.
5,10-Methenyltetrahydrofolate => Folinic acid. Folinic acid <=> 5,10-Methenyltetrahydrofolate + H2O (R02300, EC 2.1.2.10). Catalysed by glycine cleavage system T protein (aminomethyltransferase): Csal_1815.
Folinic acid => 5,10-Methenyltetrahydrofolate. ATP + Folinic acid + H+ <=> ADP + Orthophosphate + 5,10-Methenyltetrahydrofolate (R02301, EC 6.3.3.2). Catalysed by 5-formyltetrahydrofolate cyclo-ligase: Csal_0021.
5,10-Methenyltetrahydrofolate => Tetrahydrofolate. 5'-Phosphoribosylglycinamide + 5,10-Methenyltetrahydrofolate + H2O <=> 5'-Phosphoribosyl-N-formylglycinamide + Tetrahydrofolate (R04326, EC 2.1.2.2). Catalysed by phosphoribosylglycinamide formyltransferase 1: Csal_2113.
10-Formyltetrahydrofolate => Tetrahydrofolate. 10-Formyltetrahydrofolate + H2O <=> Formate + Tetrahydrofolate (R00944, EC 3.5.1.10). Catalysed by formyltetrahydrofolate deformylase: Csal_1002, Csal_2073.
10-Formyltetrahydrofolate <=> Tetrahydrofolate. 10-Formyltetrahydrofolate + 5'-Phosphoribosylglycinamide <=> Tetrahydrofolate + 5'-Phosphoribosyl-N-formylglycinamide (R04325, EC 2.1.2.2). Catalysed by phosphoribosylglycinamide formyltransferase 1: Csal_2113.
10-Formyltetrahydrofolate <=> Tetrahydrofolate. 10-Formyltetrahydrofolate + 1-(5'-Phosphoribosyl)-5-amino-4-imidazolecarboxamide <=> Tetrahydrofolate + 1-(5'-Phosphoribosyl)-5-formamido-4-imidazolecarboxamide (R04560, EC 2.1.2.3). Catalysed by phosphoribosylaminoimidazolecarboxamide formyltransferase / IMP cyclohydrolase: Csal_2289.
Folate => Tetrahydrofolate. Tetrahydrofolate + 2 NAD+ <=> Folate + 2 NADH + 2 H+ (R00937, EC 1.5.1.3). Catalysed by dihydrofolate reductase: Csal_2571.
Folate => Tetrahydrofolate. Tetrahydrofolate + 2 NADP+ <=> Folate + 2 NADPH + 2 H+ (R00940, EC 1.5.1.3). Catalysed by dihydrofolate reductase: Csal_2571.
Folate <=> Dihydrofolate. Dihydrofolate + NAD+ <=> Folate + NADH + H+ (R02235, EC 1.5.1.3). Catalysed by dihydrofolate reductase: Csal_2571.
Folate <=> Dihydrofolate. Dihydrofolate + NADP+ <=> Folate + NADPH + H+ (R02236, EC 1.5.1.3). Catalysed by dihydrofolate reductase: Csal_2571.

Other genes on the map
Csal_1811: glycine dehydrogenase (decarboxylating) beta subunit / glycine dehydrogenase (decarboxylating) alpha subunit [K00281; EC 1.4.4.2]
Csal_1219: dihydrolipoamide dehydrogenase [K00382; EC 1.8.1.4]
Csal_1254: pyridine nucleotide-disulfide oxidoreductase dimerization region [K00382; EC 1.8.1.4]
Csal_1812: glycine cleavage system H protein [K02437]

Modules complete in this genome
Tetrahydrofolate biosynthesis, GTP => THF (M00126)
Betaine biosynthesis, choline => betaine (M00555)
Glycine cleavage system (M00621)
